# ABC transporters - Actinotignum timonense
KEGG pathway atim02010
Organism: Actinotignum timonense (Prokaryotes > Bacteria > Actinomycetota > Actinotignum)
The steps and any description are KEGG's general ones. This genome's genes are matched to them by orthology.
Class: Environmental Information Processing > Membrane transport

The ATP-binding cassette (ABC) transporters form one of the largest known protein families, and are widespread in bacteria, archaea, and eukaryotes. They couple ATP hydrolysis to active transport of a wide variety of substrates such as ions, sugars, lipids, sterols, peptides, proteins, and drugs. The structure of a prokaryotic ABC transporter usually consists of three components; typically two integral membrane proteins each having six transmembrane segments, two peripheral proteins that bind and hydrolyze ATP, and a periplasmic (or lipoprotein) substrate-binding protein. Many of the genes for the three components form operons as in fact observed in many bacterial and archaeal genomes. On the other hand, in a typical eukaryotic ABC transporter, the membrane spanning protein and the ATP-binding protein are fused, forming a multi-domain protein with the membrane-spanning domain (MSD) and the nucleotide-binding domain (NBD).

## Interactions and regulation (reference wiring, genes placed by orthology)
* Key: -> activation, -| inhibition, => induced expression, =| repressed expression, --- binding, -+- dissociation, ..> indirect effect, -/- lost interaction, ... state change.
* Orthophosphate is linked to the complex of pstB + pstA + pstC + pstS (relation type not given)
* Lipopolysaccharide is linked to the complex of CYJ17_0009005 [wzt] + CYJ17_0009010 [wzm] (relation type not given)
* Thiamine is linked to the complex of CYJ17_0003335 [thiQ] + CYJ17_0003330 [thiP] + CYJ17_0003325 [thiB] (relation type not given)
* Fe3+ is linked to CYJ17_0001935 [afuA] (relation type not given)
* L-Cystine is linked to the complex of CYJ17_0000515 [tcyC] + CYJ17_0000510 [tcyB] + CYJ17_0000505 [tcyA] (relation type not given)
* Lipoprotein is linked to CYJ17_0003590 [lolD] (relation type not given)
* Maltose/Maltodextrin is linked to ugpC/CYJ17_0000320 [msmX] (relation type not given)
* Galactose oligosaccharide/Cyclomaltodextrin/Maltodextrin is linked to the complex of ugpC/CYJ17_0000320 [msmX] + CYJ17_0004230 [ganQ] + CYJ17_0004225 [ganP] + CYJ17_0004220 [cycB] (relation type not given)
* Melibiose/Raffinose/Isomaltotriose is linked to the complex of ugpC/CYJ17_0000320 [msmX] + CYJ17_0001575 [msmG] + CYJ17_0001580 [msmF] + CYJ17_0001585 [msmE] (relation type not given)
* Mannitol/D-Sorbitol is linked to ugpC/CYJ17_0000320 [msmX] (relation type not given)
* D-Methionine is linked to the complex of CYJ17_0005220 [metN] + CYJ17_0005225 [metI] + CYJ17_0005230 [metQ] (relation type not given)
* Sucrose/Maltose/alpha,alpha-Trehalose is linked to ugpC/CYJ17_0000320 [msmX] (relation type not given)
* Oligopeptide is linked to CYJ17_0005325 [oppD] (relation type not given)
* Glutathione is linked to the complex of CYJ17_0009170 [gsiD] + CYJ17_0009175 [gsiC] + CYJ17_0009180 [gsiB] (relation type not given)
* Cellobiose is linked to ugpC/CYJ17_0000320 [msmX] (relation type not given)
* alpha-1,5-L-Arabinobiose/alpha-1,5-L-Arabinotriose/alpha-1,5-L-Arabinotetraose is linked to ugpC/CYJ17_0000320 [msmX] (relation type not given)
* Chitobiose is linked to ugpC/CYJ17_0000320 [msmX] (relation type not given)
* Manganese is linked to the complex of CYJ17_0001815 [mntA] + CYJ17_0001810 [mntB] + CYJ17_0001820 [mntC] (relation type not given)
* Coelichelin/Fe-enterobactin is linked to the complex of CYJ17_0004875 [fagD] + CYJ17_0004880 [fepD] + CYJ17_0004890 [fepC] + CYJ17_0004885 [fepG] (relation type not given)
* D-Glucose/D-Mannose is linked to ugpC/CYJ17_0000320 [msmX] (relation type not given)
* Adenosine/Inosine/Uridine is linked to the complex of CYJ17_0004540 [bmpA] + CYJ17_0004555 [nupC] + CYJ17_0004545 [nupA] + CYJ17_0004550 [nupB] (relation type not given)
* Zinc cation is linked to the complex of CYJ17_0005890 [znuC] + CYJ17_0005895 [znuB] + CYJ17_0005885 [znuA] (relation type not given)
* Zinc cation/Manganese/Fe2+ is linked to the complex of CYJ17_0008310 [troB] + CYJ17_0008320 [troD] + CYJ17_0008315 [troC] + CYJ17_0008305 [troA] (relation type not given)
* AI-2/D-Ribose/D-Xylose is linked to the complex of CYJ17_0007895 [rbsA] + CYJ17_0001240 [rbsC]/CYJ17_0007900 [rbsC] + CYJ17_0001235 [rbsB]/CYJ17_0007890 [rbsB] (relation type not given)
* D-Galactofuranose is linked to CYJ17_0001230 [ytfR] (relation type not given)
* Biotin is linked to CYJ17_0003205 [ecfT] (relation type not given)

## Genes
* CYJ17_0001935: extracellular solute-binding protein [K02012]
* CYJ17_0003325: thiamine ABC transporter substrate-binding protein [K02064]
* CYJ17_0003330: ABC transporter permease subunit [K02063]
* CYJ17_0003335: ABC transporter ATP-binding protein [K02062; EC 7.6.2.15]
* CYJ17_0000320: ABC transporter ATP-binding protein [K10112; EC 7.5.2.-]
* ugpC (CYJ17_0001685): sn-glycerol-3-phosphate ABC transporter ATP-binding protein UgpC [K10112; EC 7.5.2.-]
* CYJ17_0004220: extracellular solute-binding protein [K15770]
* CYJ17_0004225: ABC transporter permease subunit [K15771]
* CYJ17_0004230: sugar ABC transporter permease [K15772]
* CYJ17_0001585: extracellular solute-binding protein [K10117]
* CYJ17_0001580: sugar ABC transporter permease [K10118]
* CYJ17_0001575: carbohydrate ABC transporter permease [K10119]
* CYJ17_0004540: BMP family ABC transporter substrate-binding protein [K07335]
* CYJ17_0004550: ABC transporter permease [K23535]
* CYJ17_0004555: ABC transporter permease [K23536]
* CYJ17_0004545: ABC transporter ATP-binding protein [K23537]
* CYJ17_0001235: substrate-binding domain-containing protein [K10439]
* CYJ17_0007890: ABC transporter substrate-binding protein [K10439]
* CYJ17_0001240: ABC transporter permease [K10440]
* CYJ17_0007900: ribose ABC transporter permease [K10440]
* CYJ17_0007895: sugar ABC transporter ATP-binding protein [K10441; EC 7.5.2.7]
* CYJ17_0001230: sugar ABC transporter ATP-binding protein [K10820; EC 7.5.2.9]
* pstS (CYJ17_0001320): phosphate ABC transporter substrate-binding protein PstS [K02040]
* pstC (CYJ17_0001315): phosphate ABC transporter permease subunit PstC [K02037]
* pstA (CYJ17_0001310): phosphate ABC transporter permease PstA [K02038]
* pstB (CYJ17_0001305): phosphate ABC transporter ATP-binding protein PstB [K02036; EC 7.3.2.1]
* CYJ17_0000505: transporter substrate-binding domain-containing protein [K02424]
* CYJ17_0000510: amino acid ABC transporter permease [K10009]
* CYJ17_0000515: amino acid ABC transporter ATP-binding protein [K10010; EC 7.4.2.1]
* CYJ17_0005230: MetQ/NlpA family ABC transporter substrate-binding protein [K02073]
* CYJ17_0005225: methionine ABC transporter permease [K02072]
* CYJ17_0005220: ATP-binding cassette domain-containing protein [K02071]
* CYJ17_0005325: ABC transporter ATP-binding protein [K15583]
* CYJ17_0009180: ABC transporter substrate-binding protein [K13889]
* CYJ17_0009175: ABC transporter permease subunit [K13890]
* CYJ17_0009170: ABC transporter permease [K13891]
* CYJ17_0004875: iron-siderophore ABC transporter substrate-binding protein [K25286]
* CYJ17_0004880: iron chelate uptake ABC transporter family permease subunit [K23186]
* CYJ17_0004885: iron chelate uptake ABC transporter family permease subunit [K23187]
* CYJ17_0004890: ABC transporter ATP-binding protein [K23188; EC 7.2.2.17, 7.2.2.-]
* CYJ17_0001820: metal ABC transporter substrate-binding protein [K11601]
* CYJ17_0001810: metal ABC transporter permease [K11602]
* CYJ17_0001815: metal ABC transporter ATP-binding protein [K11603; EC 7.2.2.5]
* CYJ17_0005885: metal ABC transporter substrate-binding protein [K09815]
* CYJ17_0005895: metal ABC transporter permease [K09816]
* CYJ17_0005890: ATP-binding cassette domain-containing protein [K09817; EC 7.2.2.20]
* CYJ17_0008305: metal ABC transporter substrate-binding protein [K11707]
* CYJ17_0008315: metal ABC transporter permease [K11708]
* CYJ17_0008320: metal ABC transporter permease [K11709]
* CYJ17_0008310: metal ABC transporter ATP-binding protein [K11710; EC 7.2.2.5]
* CYJ17_0003205: energy-coupling factor transporter transmembrane component T [K16785]
* CYJ17_0009010: ABC transporter permease [K09690]
* CYJ17_0009005: polysaccharide ABC transporter ATP-binding protein [K09691; EC 7.5.2.14]
* CYJ17_0003590: ATP-binding cassette domain-containing protein [K09810; EC 7.6.2.-]
* ftsX (CYJ17_0008000): permease-like cell division protein FtsX [K09811]
* ftsE (CYJ17_0008005): cell division ATP-binding protein FtsE [K09812]
* CYJ17_0003110: ABC transporter ATP-binding protein [K14698; EC 7.-.-.-]
* CYJ17_0003165: ABC transporter ATP-binding protein [K14698; EC 7.-.-.-]
* CYJ17_0003115: ABC transporter ATP-binding protein [K14699; EC 7.-.-.-]
* CYJ17_0003160: ABC transporter ATP-binding protein [K14699; EC 7.-.-.-]
* CYJ17_0007815: ABC transporter ATP-binding protein [K18887]
* CYJ17_0007820: ABC transporter ATP-binding protein [K18888]
* cydC (CYJ17_0006245): thiol reductant ABC exporter subunit CydC [K16012]
* cydD (CYJ17_0006250): thiol reductant ABC exporter subunit CydD [K16013]
* CYJ17_0001610: ATP-binding cassette domain-containing protein [K18230]
